1,2-propanediol degradation in Vagococcus fluvialis bH819

Class: Polyol metabolism. Proteins placed by automatic annotation (unreviewed entries).

Member: phosphate propanoyltransferase (EC 2.3.1.222). Genes: FM121_08995 (A0A1X6WPF0), FM121_10170 (A0A1X6WQA1)
  propanoyl-CoA + phosphate = propanoyl phosphate + CoA [RHEA:28046]
